ARID1B: predicted functional interactions
Reactome functional interaction network. Organism: Homo sapiens.

- ARID1B has a predicted functional interaction (classifier score) with ARID2 (0.97), ASF1A (0.93), BRD7 (0.93), BRD9 (0.94), CBX6 (0.90), CRX (0.91), EGR2 (0.89), ELF5 (0.94), EPC2 (0.90), ETV4 (0.91), FEV (0.91), FLI1 (0.91), FOXI1 (0.91), GATA2 (0.89), GATAD2B (0.88), GCM1 (0.93), HOXB1 (0.90), KDM4C (0.90), KDM5B (0.89), LHX2 (0.91), LHX3 (0.91), MDC1 (0.88), MED23 (0.89), NCOA3 (0.90), NFIA (0.91), NFIC (0.91), NFIX (0.91), PAX9 (0.91), PBRM1 (0.95), PCGF1 (0.89), POU5F1 (0.91), SMARCA1 (0.94), SP7 (0.91), TBR1 (0.91), TEAD1 (0.93), TP53BP1 (0.93), ZNF485 (0.91).